DNA replication in Nonomuraea phyllanthi

Class: Genetic information processing. Proteins placed by automatic annotation (unreviewed entries).

Member: ribonucleoside-diphosphate reductase (EC 1.17.4.1). Genes: FH608_022045 (A0A5C4WBJ4), FH608_022040 (A0A5C4WE57)
  a 2'-deoxyribonucleoside 5'-diphosphate + [thioredoxin]-disulfide + H2O = a ribonucleoside 5'-diphosphate + [thioredoxin]-dithiol [RHEA:23252]
